A KEGG organism pathway
Organism: Mycoplasma aquilae (Prokaryotes > Bacteria > Mycoplasmatota > Mycoplasma)
Derived from the reference map by orthology, which does not show that the pathway is active here.
Only part of this genome's gene assignments is listed here.

## Genes
- ffs (ACM0IS_01010): signal recognition particle 4.5S RNA [K01983]
- secG (ACM0IS_01290): preprotein translocase subunit SecG [K03075]
- secY (ACM0IS_00445): preprotein translocase subunit SecY [K03076]
- ffh (ACM0IS_00235): signal recognition particle subunit SRP54 [K03106; EC 3.6.5.4]
- ftsY (ACM0IS_03045): fused signal recognition particle receptor [K03110]
- secDF (ACM0IS_02700): SecD/SecF fusion protein [K12257]

Name of this pathway: Protein export - Mycoplasma aquilae
KEGG pathway maql03060
Class: Genetic Information Processing > Folding, sorting and degradation
